Peptidoglycan biosynthesis in Schinkia azotoformans LMG 9581

Class: Cell wall biogenesis. Proteins placed by automatic annotation (unreviewed entries).

Member: D-alanine--D-alanine ligase (EC 6.3.2.4). Genes: ddl (BAZO_09476, K6D4E9)
  2 D-alanine + ATP = D-alanyl-D-alanine + ADP + phosphate + H(+) [RHEA:11224]
Member: UDP-N-acetylmuramate dehydrogenase (EC 1.3.1.98). Genes: murB (BAZO_20948, K6D2U1)
  UDP-N-acetyl-alpha-D-muramate + NADP(+) = UDP-N-acetyl-3-O-(1-carboxyvinyl)-alpha-D-glucosamine + NADPH + H(+) [RHEA:12248]
Member: glutamate racemase (EC 5.1.1.3). Genes: murI (BAZO_08646, K6C8G5), murI (BAZO_17624, K6D654)
  L-glutamate = D-glutamate [RHEA:12813]
Member: UDP-N-acetylmuramoyl-L-alanine--D-glutamate ligase (EC 6.3.2.9). Genes: murD (BAZO_16394, K6DS96)
  UDP-N-acetyl-alpha-D-muramoyl-L-alanine + D-glutamate + ATP = UDP-N-acetyl-alpha-D-muramoyl-L-alanyl-D-glutamate + ADP + phosphate + H(+) [RHEA:16429]
Member: UDP-N-acetylglucosamine 1-carboxyvinyltransferase (EC 2.5.1.7). Genes: murA (BAZO_19393, K6CRS0), murA (BAZO_20468, K6D3I9)
  phosphoenolpyruvate + UDP-N-acetyl-alpha-D-glucosamine = UDP-N-acetyl-3-O-(1-carboxyvinyl)-alpha-D-glucosamine + phosphate [RHEA:18681]
Member: UDP-N-acetylmuramate--L-alanine ligase (EC 6.3.2.8). Genes: murC (BAZO_20033, K6CRK6)
  UDP-N-acetyl-alpha-D-muramate + L-alanine + ATP = UDP-N-acetyl-alpha-D-muramoyl-L-alanine + ADP + phosphate + H(+) [RHEA:23372]
Member: UDP-N-acetylmuramoyl-L-alanyl-D-glutamate--2,6-diaminopimelate ligase (EC 6.3.2.13). Genes: murE (BAZO_16379, K6D6I3)
  UDP-N-acetyl-alpha-D-muramoyl-L-alanyl-D-glutamate + meso-2,6-diaminopimelate + ATP = UDP-N-acetyl-alpha-D-muramoyl-L-alanyl-gamma-D-glutamyl-meso-2,6-diaminopimelate + ADP + phosphate + H(+) [RHEA:23676]
Member: UDP-N-acetylmuramoyl-tripeptide--D-alanyl-D-alanine ligase (EC 6.3.2.10). Genes: murF (BAZO_16384, K6D5U0)
  D-alanyl-D-alanine + UDP-N-acetyl-alpha-D-muramoyl-L-alanyl-gamma-D-glutamyl-meso-2,6-diaminopimelate + ATP = UDP-N-acetyl-alpha-D-muramoyl-L-alanyl-gamma-D-glutamyl-meso-2,6-diaminopimeloyl-D-alanyl-D-alanine + ADP + phosphate + H(+) [RHEA:28374]
Member: phospho-N-acetylmuramoyl-pentapeptide-transferase (EC 2.7.8.13). Genes: mraY (BAZO_16389, K6BXL9)
  UDP-N-acetyl-alpha-D-muramoyl-L-alanyl-gamma-D-glutamyl-meso-2,6-diaminopimeloyl-D-alanyl-D-alanine + di-trans,octa-cis-undecaprenyl phosphate = di-trans,octa-cis-undecaprenyl diphospho-N-acetyl-alpha-D-muramoyl-L-alanyl-D-glutamyl-meso-2,6-diaminopimeloyl-D-alanyl-D-alanine + UMP [RHEA:28386]
Member: undecaprenyldiphospho-muramoylpentapeptide beta-N-acetylglucosaminyltransferase (EC 2.4.1.227). Genes: murG (BAZO_20953, K6BUF1)
  di-trans,octa-cis-undecaprenyl diphospho-N-acetyl-alpha-D-muramoyl-L-alanyl-D-glutamyl-meso-2,6-diaminopimeloyl-D-alanyl-D-alanine + UDP-N-acetyl-alpha-D-glucosamine = di-trans,octa-cis-undecaprenyl diphospho-[N-acetyl-alpha-D-glucosaminyl-(1->4)]-N-acetyl-alpha-D-muramoyl-L-alanyl-D-glutamyl-meso-2,6-diaminopimeloyl-D-alanyl-D-alanine + UDP + H(+) [RHEA:31227]
Other members. Genes: BAZO_03875 (K6CBE3), BAZO_03091 (K6CC69), BAZO_18913 (K6CS63), BAZO_19063 (K6CS89), BAZO_12714 (K6CWV7), BAZO_19193 (K6D514), BAZO_01647 (K6DBU2), BAZO_03870 (K6DJF3), BAZO_03235 (K6DKH3), BAZO_19033 (K6DQN5), BAZO_10031 (K6E245)
